AGORA2 Eggerthella lenta AB8n2: genome-scale metabolic model of Eggerthella lenta AB8n2 (version 2.01)
AGORA2 reconstructs the metabolism of human-associated microbes: drafts from KBase/ModelSEED refined with the DEMETER pipeline (Heinken et al. 2023, PMID 36658342).

The model has 1140 reactions, 1160 metabolites and 1316 genes. Metabolites by compartment: cytosol 1055, extracellular space 105.

Subsystems (reactions, genes):
- Glycerophospholipid metabolism: 149, 50
- Exchange/demand reaction: 115, 200
- Transport, extracellular: 109, 132
- Fatty acid synthesis: 96, 28
- Cell wall biosynthesis: 50, 58
- Nucleotide interconversion: 49, 46
- Valine, leucine, and isoleucine metabolism: 25, 30
- Ubiquinone and other terpenoid-quinone biosynthesis: 24, 10
- Arginine and proline metabolism: 23, 54
- Folate metabolism: 21, 22
- Glycolysis/gluconeogenesis: 21, 40
- Xenobiotics metabolism: 19, 16
- Peptide metabolism: 18, 8
- Pyruvate metabolism: 17, 48
- Terpenoid backbone biosynthesis: 17, 22
- Histidine metabolism: 16, 32
- Citric acid cycle: 15, 88
- Reactions with no subsystem: 15, 130
- Aminosugar metabolism: 14, 28
- Methionine and cysteine metabolism: 14, 26
- Glycine, serine, alanine, and threonine metabolism: 14, 34
- NAD metabolism: 13, 20
- Purine catabolism: 12, 24
- Phenylalanine metabolism: 12, 26
- Flavonoid, isoflavonoid, and polyphenol metabolism: 12, 12
- Pentose phosphate pathway: 12, 24
- CoA synthesis: 11, 22
- Purine synthesis: 11, 20
- Pyrimidine catabolism: 10, 10
- Propanoate metabolism: 9, 24
- Thiamine metabolism: 9, 22
- Pyrimidine synthesis: 9, 38
- Vitamin B12 metabolism: 8, 4
- Miscellaneous: 8, 10
- Fructose and mannose metabolism: 8, 16
- Glutamate metabolism: 8, 16
- Glyoxylate and dicarboxylate metabolism: 7, 56
- Tyrosine metabolism: 7, 14
- Vitamin B6 metabolism: 7, 14
- Tryptophan metabolism: 6, 6
- Beta-alanine metabolism: 6, 10
- Urea cycle: 6, 18
- Alanine and aspartate metabolism: 6, 14
- Wood-Ljungdahl Pathway: 6, 0
- Pentose and glucuronate interconversions: 5, 20
- Fatty acid oxidation: 5, 12
- Cholesterol metabolism: 5, 6
- Unassigned: 5, 8
- Lysine metabolism: 4, 8
- Glutathione metabolism: 4, 10
- Vitamin B2 metabolism: 4, 8
- Nucleotide sugar metabolism: 3, 6
- Drug metabolism: 3, 2
- Others: 3, 10
- Nucleotide salvage pathway: 3, 6
- Vitamin A metabolism: 3, 4
- Sulfur metabolism: 3, 8
- Starch and sucrose metabolism: 3, 4
- Zeatin biosynthesis: 2, 2
- Aminobenzoate degradation: 2, 4
- Tetrahydrobiopterin metabolism: 2, 6
- Atrazine degradation: 2, 6
- Heme synthesis: 2, 6
- Galactose metabolism: 2, 6
- Inositol phosphate metabolism: 2, 6
- Lipopolysaccharide biosynthesis: 2, 6
- Histone phosphorylation: 2, 4
- Limonene and pinene degradation: 2, 2
- ROS detoxification: 2, 4
- Carbon fixation pathways in prokaryotes: 1, 6
- Plant polysaccharide degradation: 1, 2
- Butanoate metabolism: 1, 4
- Phosphonate and phosphinate metabolism: 1, 2
- Biotin metabolism: 1, 8
- Benzoate degradation: 1, 4
- Squalene and cholesterol synthesis: 1, 2
- Ascorbate and aldarate metabolism: 1, 2
- tRNA Charging: 1, 2
- Geraniol degradation: 1, 2
- Nitrogen metabolism: 1, 2
- Arachidonic acid metabolism: 1, 2
- Naphthalene degradation: 1, 2
- Cyanoamino acid metabolism: 1, 2
- Aminophosphonate metabolism: 1, 2
- Oxidative phosphorylation: 1, 2
- Carbon fixation in photosynthetic organisms: 1, 2
- Isoquinoline alkaloid biosynthesis: 1, 2
- Selenoamino acid metabolism: 1, 2
- Taurine and hypotaurine metabolism: 1, 2
- Bile acid synthesis: 1, 2